A KEGG organism pathway
Organism: Pararhodospirillum photometricum (Prokaryotes > Bacteria > Alphaproteobacteria > Pararhodospirillum)
Genes are placed on KEGG's reference pathway by orthology. The organism may not use every step.
Only part of this genome's gene assignments is listed here.

Reaction sequence 1
1) L-Serine => O-Acetyl-L-serine. L-Serine + Acetyl-CoA <=> O-Acetyl-L-serine + CoA (R00586, EC 2.3.1.30). Catalysed by serine O-acetyltransferase: RSPPHO_01575, RSPPHO_02830.
2) O-Acetyl-L-serine + Hydrogen sulfide => L-Cysteine. O-Acetyl-L-serine + Hydrogen sulfide <=> L-Cysteine + Acetate (R00897, EC 2.5.1.47). Catalysed by cysteine synthase: RSPPHO_00129.

Reaction sequence 2
1) Sulfate <=> Adenylyl sulfate. ATP + Sulfate <=> Diphosphate + Adenylyl sulfate (R00529, EC 2.7.7.4). Catalysed by bifunctional enzyme CysN/CysC: RSPPHO_00753, RSPPHO_02085; sulfate adenylyltransferase subunit 2: cysD1 (RSPPHO_00754), cysD2 (RSPPHO_02086).
2) Adenylyl sulfate => 3'-Phosphoadenylyl sulfate. ATP + Adenylyl sulfate <=> ADP + 3'-Phosphoadenylyl sulfate (R00509, EC 2.7.1.25). Catalysed by bifunctional enzyme CysN/CysC: RSPPHO_00753, RSPPHO_02085.
3) 3'-Phosphoadenylyl sulfate => Sulfite. Thioredoxin + 3'-Phosphoadenylyl sulfate <=> Thioredoxin disulfide + Sulfite + Adenosine 3',5'-bisphosphate (R02021, EC 1.8.4.8). Catalysed by phosphoadenosine phosphosulfate reductase: cysH (RSPPHO_00691).
4) Sulfite <=> Hydrogen sulfide. Hydrogen sulfide + 3 NADP+ + 3 H2O <=> Sulfite + 3 NADPH + 3 H+ (R00858, EC 1.8.1.2). Catalysed by sulfite reductase (NADPH) hemoprotein beta-component: RSPPHO_00689.

Reaction sequence 3 (genes listed for only part of it)
1) S,S-Dimethyl-beta-propiothetin => 3-(Methylthio)propanoate. Reaction R10333.
2) 3-(Methylthio)propanoate => 3-(Methylthio)propanoyl-CoA. ATP + 3-(Methylthio)propanoate + CoA <=> AMP + Diphosphate + 3-(Methylthio)propanoyl-CoA (R10820, EC 6.2.1.44). Catalysed by 3-(methylthio)propionyl---CoA ligase: RSPPHO_00064.
3) 3-(Methylthio)propanoyl-CoA => 3-(Methylthio)acryloyl-CoA. 3-(Methylthio)propanoyl-CoA + Acceptor <=> 3-(Methylthio)acryloyl-CoA + Reduced acceptor (R11130, EC 1.3.99.41). Catalysed by 3-(methylsulfanyl)propanoyl-CoA dehydrogenase: RSPPHO_02810, RSPPHO_02892.
4) 3-(Methylthio)acryloyl-CoA => Methanethiol + Acetaldehyde. Reaction R10936.

Further reactions
3'-Phosphoadenylyl sulfate => Adenylyl sulfate. 3'-Phosphoadenylyl sulfate + H2O <=> Adenylyl sulfate + Orthophosphate (R00508, EC 3.1.3.7). Catalysed by 3'(2'), 5'-bisphosphate nucleotidase: RSPPHO_01742.
O-Succinyl-L-homoserine + Hydrogen sulfide => Succinate + L-Homocysteine. O-Succinyl-L-homoserine + Hydrogen sulfide <=> L-Homocysteine + Succinate (R01288, EC 2.5.1.48, 2.5.1.-). Catalysed by cystathionine gamma-synthase: RSPPHO_00866; O-succinylhomoserine sulfhydrylase: RSPPHO_00479.
Hydrogen sulfide => Polysulfide. n Hydrogen sulfide + n Quinone <=> Polysulfide + n Hydroquinone (R10152, EC 1.8.5.4). Catalysed by sulfide:quinone oxidoreductase: RSPPHO_00382.
Thiosulfate => Sulfite. Thiosulfate + Cyanide ion <=> Sulfite + Thiocyanate (R01931, EC 2.8.1.1). Catalysed by thiosulfate/3-mercaptopyruvate sulfurtransferase: RSPPHO_00130.
L-Homoserine => O-Succinyl-L-homoserine. Succinyl-CoA + L-Homoserine <=> CoA + O-Succinyl-L-homoserine (R01777, EC 2.3.1.46). Catalysed by homoserine O-acetyltransferase/O-succinyltransferase: metX (RSPPHO_01415); homoserine O-succinyltransferase/O-acetyltransferase: RSPPHO_03163.

Other genes on the map
RSPPHO_03210: Sulphate transport system permease protein 1 [K02045; EC 7.3.2.3]
cysW (RSPPHO_03211): sulfate/thiosulfate transport system permease protein [K02047]
RSPPHO_03213: Thiosulphate-binding protein [K23163]

The pathway described above: Sulfur metabolism - Pararhodospirillum photometricum
KEGG pathway rpm00920
Class: Metabolism > Energy metabolism

Modules complete in this genome
Cysteine biosynthesis, serine => cysteine (M00021)
